Organism: Chenopodium quinoa
Source: MapMan bin assignment (PLAZA 5.0)

Genes assigned to this bin (2):
- LOC110689830 (mediator of RNA polymerase II transcription subunit 28-like)
- LOC110727915 (mediator of RNA polymerase II transcription subunit 28-like)

MapMan bin: RNA biosynthesis > RNA polymerase II-dependent transcription > transcription co-activation > MEDIATOR complex > head module > component MED28
Identifier: 15.3.4.4.1.9
Parent bin: RNA biosynthesis > RNA polymerase II-dependent transcription > transcription co-activation > MEDIATOR complex > head module
